glutathione-mediated detoxification II

Organism: Zea mays Il14H
Source: MaizeGDB_E2P2_Il14H E2P2 pathway table (computationally predicted pathway/genome database)

Identifier: PWY-6842
Pathway class: Detoxification
Evidence in the reference record: experimental
References: PMID 18522943

Summary (from the reference record of this pathway):
Glutathion plays an important role in cellular redox control and detoxification of heavy metals, electrophilic xenobiotics, and toxic side products of normal plant metabolism. The detoxification process starts with the formation of glutathione conjugates (GS-conjugates). This occurs in the cytosol. The subsequent degradation of GS-conjugates may occur in either cytosol or vacuole. In Arabidopsis, the degradation routes are different in the two subcellular locations. In the vacuole, the initial step of GS-conjugates degradation is catalyzed by γ-glutamyl transpeptidase, which removes the N-terminal glutamate residue [PMID 17561001]. This is also found to be the case in GS-conjugates degradation in human and animals. In the cytosol, however, the process starts with removal of the C-terminal glycine [PMID 12620355]. So far this is only found in higher plants. Nonetheless, both routes lead to the common intermediate Cys-S-conjugates. Less is known about further degradation of Cys-S-conjugates. A major enzyme activity has been detected in an Arabidopsis cell culture that is involved in malonylation of Cys-S-conjugates to form N-malonyl-Cys-S-conjugates [PMID 18522943]. In contrast, in human and animals, Cys-S-conjugates are acetylated to form N-acetyl-Cys-S-conjugates. In the Arabidopsis cell culture, a small portion of Cys-S-conjugates were converted to methyl thiolethers by the concerted action of a C-S lyase and a methyltransferase [PMID 18522943].

Steps:
1. glutathione + RX => a glutathione-S-conjugate + HX (EC 2.5.1.18; GSHTRAN-RXN)
   enzyme: glutathione transferase, encoded by Zm00028ab002970, Zm00028ab002980, Zm00028ab002990, Zm00028ab003000, Zm00028ab003150, Zm00028ab017160, Zm00028ab021490, Zm00028ab021530, Zm00028ab021540, Zm00028ab021550, Zm00028ab021560, Zm00028ab021570, Zm00028ab021580, Zm00028ab021590, Zm00028ab021600, Zm00028ab021640, Zm00028ab021650, Zm00028ab022440, Zm00028ab022450, Zm00028ab022470, Zm00028ab029850, Zm00028ab032980, Zm00028ab033490, Zm00028ab037330, Zm00028ab048860, Zm00028ab051320, Zm00028ab055350, Zm00028ab060590, Zm00028ab066160, Zm00028ab073950, Zm00028ab083510, Zm00028ab086570, Zm00028ab087060, Zm00028ab088860, Zm00028ab102320, Zm00028ab105580, Zm00028ab111260, Zm00028ab116510, Zm00028ab131340, Zm00028ab134930, Zm00028ab141190, Zm00028ab141420, Zm00028ab144250, Zm00028ab144260, Zm00028ab144280, Zm00028ab144290, Zm00028ab144300, Zm00028ab144320, Zm00028ab144330, Zm00028ab145430, Zm00028ab155670, Zm00028ab157620, Zm00028ab158040, Zm00028ab159790, Zm00028ab159820, Zm00028ab159830, Zm00028ab160180, Zm00028ab160670, Zm00028ab166930, Zm00028ab172440, Zm00028ab172490, Zm00028ab175160, Zm00028ab175860, Zm00028ab178880, Zm00028ab188480, Zm00028ab192460, Zm00028ab199580, Zm00028ab201410, Zm00028ab210990, Zm00028ab224930, Zm00028ab224940, Zm00028ab233380, Zm00028ab247300, Zm00028ab251450, Zm00028ab263760, Zm00028ab264210, Zm00028ab272790, Zm00028ab273200, Zm00028ab282920, Zm00028ab284680, Zm00028ab287210, Zm00028ab288770, Zm00028ab295840, Zm00028ab296750, Zm00028ab307700, Zm00028ab312940, Zm00028ab323780, Zm00028ab329690, Zm00028ab340940, Zm00028ab346280, Zm00028ab353480, Zm00028ab354750, Zm00028ab355590, Zm00028ab363870, Zm00028ab364770, Zm00028ab365110, Zm00028ab366110, Zm00028ab372190, Zm00028ab372960, Zm00028ab380210, Zm00028ab392330, Zm00028ab394990, Zm00028ab401600, Zm00028ab403780, Zm00028ab404980, Zm00028ab413140, Zm00028ab415030, Zm00028ab415040, Zm00028ab415050, Zm00028ab415060, Zm00028ab416460, Zm00028ab419590, Zm00028ab422040, Zm00028ab429890, Zm00028ab431050, Zm00028ab444300
2. a glutathione-S-conjugate [in] + ATP [in] + H2O [in] => a glutathione-S-conjugate [out] + ADP [in] + phosphate [in] + H+ [in] (EC 7.6.2.3; TRANS-RXN-358; location: out to in, vacuolar membrane)
   no enzyme is linked to this step in the database
3. a glutathione-S-conjugate + H2O => an (L-cysteinylglycine)-S-conjugate + L-glutamate (EC 3.4.19.13; RXN-6641)
   enzyme: glutathione gamma-glutamate hydrolase, encoded by Zm00028ab082120, Zm00028ab344820
4. an (L-cysteinylglycine)-S-conjugate + H2O => an L-cysteine-S-conjugate + glycine (EC 3.4.13.23; RXN-6642)
   no enzyme is linked to this step in the database
5. an L-cysteine-S-conjugate + H2O => a thiol + pyruvate + ammonium (EC 4.4.1.13; RXN-6763)
   no enzyme is linked to this step in the database
6. S-adenosyl-L-methionine + a thiol => S-adenosyl-L-homocysteine + a methyl thioether + H+ (EC 2.1.1.9; THIOL-S-METHYLTRANSFERASE-RXN)
   no enzyme is linked to this step in the database
7. a glutathione-S-conjugate + H2O => a [γ-glutamyl-L-cysteine]-S-conjugate + glycine (EC 3.4.17.25; RXN-12532)
   no enzyme is linked to this step in the database
   follows step 1
8. a [γ-glutamyl-L-cysteine]-S-conjugate + H2O => an L-cysteine-S-conjugate + L-glutamate (EC 3.4.13; RXN-12533)
   no enzyme is linked to this step in the database
9. an L-cysteine-S-conjugate + malonyl-CoA => an N-malonyl-L-cysteine-S-conjugate + coenzyme A + H+ (EC 2.3.1; RXN-12534)
   no enzyme is linked to this step in the database
   follows step 4

Genes (118): Zm00028ab002970, Zm00028ab002980, Zm00028ab002990, Zm00028ab003000, Zm00028ab003150, Zm00028ab017160, Zm00028ab021490, Zm00028ab021530, Zm00028ab021540, Zm00028ab021550, Zm00028ab021560, Zm00028ab021570, Zm00028ab021580, Zm00028ab021590, Zm00028ab021600, Zm00028ab021640, Zm00028ab021650, Zm00028ab022440, Zm00028ab022450, Zm00028ab022470, Zm00028ab029850, Zm00028ab032980, Zm00028ab033490, Zm00028ab037330, Zm00028ab048860, Zm00028ab051320, Zm00028ab055350, Zm00028ab060590, Zm00028ab066160, Zm00028ab073950, Zm00028ab083510, Zm00028ab086570, Zm00028ab087060, Zm00028ab088860, Zm00028ab102320, Zm00028ab105580, Zm00028ab111260, Zm00028ab116510, Zm00028ab131340, Zm00028ab134930, Zm00028ab141190, Zm00028ab141420, Zm00028ab144250, Zm00028ab144260, Zm00028ab144280, Zm00028ab144290, Zm00028ab144300, Zm00028ab144320, Zm00028ab144330, Zm00028ab145430, Zm00028ab155670, Zm00028ab157620, Zm00028ab158040, Zm00028ab159790, Zm00028ab159820, Zm00028ab159830, Zm00028ab160180, Zm00028ab160670, Zm00028ab166930, Zm00028ab172440, Zm00028ab172490, Zm00028ab175160, Zm00028ab175860, Zm00028ab178880, Zm00028ab188480, Zm00028ab192460, Zm00028ab199580, Zm00028ab201410, Zm00028ab210990, Zm00028ab224930, Zm00028ab224940, Zm00028ab233380, Zm00028ab247300, Zm00028ab251450, Zm00028ab263760, Zm00028ab264210, Zm00028ab272790, Zm00028ab273200, Zm00028ab282920, Zm00028ab284680, Zm00028ab287210, Zm00028ab288770, Zm00028ab295840, Zm00028ab296750, Zm00028ab307700, Zm00028ab312940, Zm00028ab323780, Zm00028ab329690, Zm00028ab340940, Zm00028ab346280, Zm00028ab353480, Zm00028ab354750, Zm00028ab355590, Zm00028ab363870, Zm00028ab364770, Zm00028ab365110, Zm00028ab366110, Zm00028ab372190, Zm00028ab372960, Zm00028ab380210, Zm00028ab392330, Zm00028ab394990, Zm00028ab401600, Zm00028ab403780, Zm00028ab404980, Zm00028ab413140, Zm00028ab415030, Zm00028ab415040, Zm00028ab415050, Zm00028ab415060, Zm00028ab416460, Zm00028ab419590, Zm00028ab422040, Zm00028ab429890, Zm00028ab431050, Zm00028ab444300, Zm00028ab082120, Zm00028ab344820
